Nitrogen metabolism in Anaerostipes rhamnosivorans
Subsystem of 1229621.4 (emmamglass/ProbioticsAndWomensHealth), a genome-scale metabolic model of Anaerostipes rhamnosivorans. It holds 6 reactions and 14 genes.
The model file names no subsystems; reactions are grouped by the subsystem or pathway that their identifiers have in BiGG, VMH, KEGG or MetaCyc, so a group may be only a fragment of its pathway.
Identifiers like abut:Ami103574_14870 are KEGG genes, often of other species, which seem to stand in for this genome's matching genes.

reaction | equation | compartment | EC | gene rule | PMID
ethylnitronate:oxygen 2-oxidoreductase (nitrite-forming) | Ethylnitronate + O2 + H+ + FMNH2 <-> Nitrite + H2O + FMN + Acetaldehyde | cytosol | 1.13.12.16 | abut:Ami103574_14870 or arf:AR1Y2_3237 or bao:BAMF_2926 | -
ammonium-hydroxide:NADP+ oxidoreductase | 3 NADH + 4 H+ + Nitrite -> NH4OH + H2O + 3 NAD | cytosol | 1.7.1.4 | hdi:HDIA_1248 or ctyk:CTK_C27930 or baci:B1NLA3E_13265 | -
Ammonia:ferredoxin oxidoreductase | 2 H2O + NH3 + 6 Oxidizedferredoxin <-> 7 H+ + Nitrite + 6 Reducedferredoxin | cytosol | 1.7.7.1 | - | -
ATP:carbamate phosphotransferase | Carbamate + ATP <-> ADP + Carbamoylphosphate | cytosol | 2.7.2.2 | arf:AR1Y2_2643 or haxi:HAALTHF_04080n or arf:AR1Y2_2644 or arf:AR1Y2_2481 | -
Hydroxylamine Reductase (Nadh) | Hydroxylamine + NADH + 2 H+ -> H2O + NAD + NH3 | cytosol | 1.7.1.10, 1.7.99.1 | cpy:Cphy_2846 or mew:MSWAN_2151 or arf:AR1Y2_1121 | -
Nitrile aminohydrolase | R-CN + 2 H2O <-> NH3 + Carboxylic acid | cytosol | 3.5.5.1, 3.5.5.2, 3.5.5.5 | gms:SOIL9_79060 | -

Genes: abut:Ami103574_14870, arf:AR1Y2_3237, bao:BAMF_2926, arf:AR1Y2_2643, haxi:HAALTHF_04080n, arf:AR1Y2_2644, arf:AR1Y2_2481, cpy:Cphy_2846, mew:MSWAN_2151, arf:AR1Y2_1121, gms:SOIL9_79060, hdi:HDIA_1248, ctyk:CTK_C27930, baci:B1NLA3E_13265